One subsystem of KBase model GCF_000018365.1, a genome-scale metabolic model of Thermococcus onnurineus NA1: 8 reactions and 5 genes.
The model file names no subsystems; reactions are grouped by the subsystem or pathway that their identifiers have in BiGG, VMH, KEGG or MetaCyc, so a group may be only a fragment of its pathway.

1. Acetyl-CoA:D-glucosamine-1-phosphate N-acetyltransferase, EC 2.3.1.157
   Acetyl-CoA + D-Glucosamine1-phosphate → CoA + H+ + N-Acetyl-D-glucosamine1-phosphate  (cytosol)
   Genes: glmU

2. UTP:N-acetyl-alpha-D-glucosamine-1-phosphate uridylyltransferase, EC 2.7.7.23
   UTP + N-Acetyl-D-glucosamine1-phosphate ⇌ PPi + UDP-N-acetylglucosamine  (cytosol)
   Genes: glmU

3. UDP-N-acetyl-D-glucosamine 2-epimerase, EC 3.2.1.183, 5.1.3.14
   H2O + UDP-N-acetylglucosamine → UDP + N-Acetyl-D-mannosamine  (cytosol)
   Genes: wecB

4. UDP-N-acetyl-D-glucosamine 4-epimerase, EC 5.1.3.2, 5.1.3.7
   UDP-N-acetylglucosamine ⇌ UDP-N-acetyl-D-galactosamine  (cytosol)
   Genes: TON_RS09355 and TON_RS04665

5. UDP-N-acetyl-D-glucosamine 2-epimerase, EC 5.1.3.14
   UDP-N-acetylglucosamine ⇌ UDP-N-acetyl-D-mannosamine  (cytosol)
   Genes: wecB

6. Phosphoenolpyruvate:UDP-N-acetyl-D-glucosamine 1-carboxyvinyl-transferase, EC 2.5.1.7
   UDP-N-acetylglucosamine + Phosphoenolpyruvate → Phosphate + UDP-N-acetylglucosamine enolpyruvate  (cytosol)

7. UDP-N-acetylmuramate:NADP+ oxidoreductase, EC 1.1.1.158, 1.3.1.98
   NADPH + H+ + UDP-N-acetylglucosamine enolpyruvate → NADP + UDP-MurNAc  (cytosol)

8. D-Glucosamine 1-phosphate 1,6-phosphomutase, EC 5.4.2.10
   D-Glucosamine1-phosphate ⇌ D-Glucosamine phosphate  (cytosol)
   Genes: glmM and glmM

Genes: wecB, TON_RS09355, TON_RS04665, glmU, glmM

Subsystem: Amino sugar and nucleotide sugar metabolism